AGORA2 Succinivibrio dextrinosolvens H5: Nucleotide interconversion
Organism: Succinivibrio dextrinosolvens H5
41 reactions and 25 genes.

1. adenine deaminase, EC 3.5.4.2
   Adenine + H2O + H+ → Hypoxanthine + Ammonium  (cytosol)
   Genes: g.244674.CDS.479

2. Adenylate Kinase, EC 2.7.4.3
   AMP + ATP ⇌ 2 ADP  (cytosol)
   Genes: g.244674.CDS.192

3. adenylate kinase (Inorganic triphosphate), EC 2.7.4.3
   AMP + triphosphate(5-) ⇌ ADP + Diphosphate  (cytosol)
   Genes: g.244674.CDS.192

4. Adenylate Cyclase, EC 4.6.1.1
   ATP → 3,5-cyclic AMP(1-) + Diphosphate  (cytosol)
   Genes: (g.244674.CDS.159 or g.244674.CDS.1888) or (g.244674.CDS.1888 or g.244674.CDS.159)

5. 3, 5-Cyclic-Nucleotide Phosphodiesterase, EC 3.1.4.17, 3.1.4.53
   3,5-cyclic AMP(1-) + H2O → AMP + H+  (cytosol)
   Genes: g.244674.CDS.373

6. Adenosine Kinase, EC 2.7.1.20, 2.7.1.74
   Adenosine + ATP → ADP + AMP + H+  (cytosol)
   Genes: g.244674.CDS.886

7. ADPribose Diphosphatase, EC 3.6.1.13
   ADPribose + H2O → AMP + 2 H+ + alpha-D-Ribose 5-phosphate  (cytosol)
   Genes: g.244674.CDS.966 or g.244674.CDS.1602

8. Adenylosuccinate Synthase, EC 6.3.4.4
   L-aspartate + GTP + IMP → N6-(1,2-Dicarboxyethyl)-AMP + GDP + 2 H+ + phosphate  (cytosol)
   Genes: g.244674.CDS.1634

9. Ap4A hydrolase, EC 3.6.1.41
   P(1),P(4)-bis(5-adenosyl) tetraphosphate(4-) + H2O → 2 ADP + 2 H+  (cytosol)
   Genes: g.244674.CDS.1277

10. 3, 5-Bisphosphate Nucleotidase, EC 3.1.3.7, 3.1.3.97
   H2O + adenosine 3,5-bismonophosphate(4-) → AMP + phosphate  (cytosol)

11. ATPcytidine 5-Phosphotransferase, EC 2.7.1.213, 2.7.1.48
   ATP + Cytidine → ADP + CMP + H+  (cytosol)
   Genes: g.244674.CDS.608

12. cytidine kinase (GTP), EC 2.7.1.213, 2.7.1.48
   Cytidine + GTP → CMP + GDP + H+  (cytosol)
   Genes: g.244674.CDS.608

13. ITPcytidine 5-phosphotransferase, EC 2.7.4.14
   Cytidine + ITP(3-) → CMP + H+ + IDP(3-)  (cytosol)
   Genes: g.244674.CDS.1386

14. Cytidylate Kinase (CMP), EC 2.7.4.14, 2.7.4.25
   ATP + CMP ⇌ ADP + CDP  (cytosol)
   Genes: g.244674.CDS.1386

15. Nucleoside-Diphosphate Kinase (ATP:CDP), EC 2.7.4.6
   ATP + CDP ⇌ ADP + CTP  (cytosol)

16. ribonucleoside-triphosphate reductase (CTP), EC 1.17.4.2
   CTP + Reduced thioredoxin → dCTP + H2O + Oxidized thioredoxin  (cytosol)
   Genes: g.244674.CDS.718 or g.244674.CDS.566 or g.244674.CDS.284

17. Cytidylate Kinase (dCMP), EC 2.7.4.13, 2.7.4.14, 2.7.4.25
   ATP + dCMP ⇌ ADP + dCDP  (cytosol)
   Genes: g.244674.CDS.1386

18. Deoxyguanylate Kinase (dGMP:ATP), EC 2.7.4.12, 2.7.4.13, 2.7.4.8
   ATP + dGMP ⇌ ADP + dGDP  (cytosol)
   Genes: g.244674.CDS.1661 or g.244674.CDS.1661

19. Guanosine ribohydrolase, EC 3.2.2.1
   Guanosine + H2O → Guanine + D-ribose  (cytosol)
   Genes: g.244674.CDS.604

20. IMP Dehydrogenase, EC 1.1.1.205
   H2O + IMP + NAD+ → H+ + NADH + Xanthosine 5-phosphate  (cytosol)
   Genes: g.244674.CDS.1981

21. GMP Synthase, EC 6.3.5.2
   ATP + L-glutamine + H2O + Xanthosine 5-phosphate → AMP + L-glutamate + GMP + 2 H+ + Diphosphate  (cytosol)
   Genes: g.244674.CDS.1335

22. Guanylate Kinase (GMP:ATP), EC 2.7.4.8
   ATP + GMP ⇌ ADP + GDP  (cytosol)
   Genes: g.244674.CDS.1661 or g.244674.CDS.1661

23. guanylate kinase (GMPdATP), EC 2.7.4.8
   dATP + GMP ⇌ dADP + GDP  (cytosol)
   Genes: g.244674.CDS.1661

24. ATP:AMP Phosphotransferase Ec:2.7.4.11
   ATP + dAMP(2-) ⇌ ADP + dADP  (cytosol)
   Genes: g.244674.CDS.192

25. Inosine hydrolase, EC 3.2.2.8
   H2O + Inosine → Hypoxanthine + D-ribose  (cytosol)
   Genes: g.244674.CDS.604

26. Nucleoside-Diphosphate Kinase (ATP:GDP), EC 2.7.4.6
   ATP + GDP ⇌ ADP + GTP  (cytosol)

27. Nucleoside-Diphosphate Kinase (ATP:UDP), EC 2.7.4.6
   ATP + UDP ⇌ ADP + UTP  (cytosol)

28. CTP Synthase (NH3), EC 6.3.4.2
   ATP + Ammonium + UTP → ADP + CTP + 2 H+ + phosphate  (cytosol)
   Genes: g.244674.CDS.23 or g.244674.CDS.1786

29. UTPcytidine 5-phosphotransferase, EC 2.7.1.48
   Cytidine + UTP → CMP + H+ + UDP  (cytosol)
   Genes: g.244674.CDS.608

30. ribonucleoside-triphosphate reductase (UTP), EC 1.17.4.2
   Reduced thioredoxin + UTP → dUTP + H2O + Oxidized thioredoxin  (cytosol)
   Genes: g.244674.CDS.718 or g.244674.CDS.284 or g.244674.CDS.566

31. 3, 5-Cyclic-Nucleotide Phosphodiesterase, EC 3.1.4.17, 3.1.4.35
   3,5-cyclic GMP(1-) + H2O → GMP + H+  (cytosol)
   Genes: g.244674.CDS.373

32. guanosine-3,5-bis(diphosphate) 3-diphosphatase, EC 3.1.7.2
   H2O + Guanosine 3,5-bis(diphosphate) → GDP + Diphosphate  (cytosol)
   Genes: g.244674.CDS.1670

33. ribonucleoside-triphosphate reductase (ATP), EC 1.17.4.2
   ATP + Reduced thioredoxin → dATP + H2O + Oxidized thioredoxin  (cytosol)
   Genes: g.244674.CDS.718 or g.244674.CDS.566 or g.244674.CDS.284

34. ribonucleoside-triphosphate reductase (GTP), EC 1.17.4.2
   GTP + Reduced thioredoxin → dGTP + H2O + Oxidized thioredoxin  (cytosol)
   Genes: g.244674.CDS.718 or g.244674.CDS.566 or g.244674.CDS.284

35. Thymidylate Synthase, EC 2.1.1.45
   dUMP + 5,10-Methylenetetrahydrofolate → 7,8-Dihydrofolate + dTMP  (cytosol)
   Genes: g.244674.CDS.410

36. DTMP Kinase, EC 2.7.4.12, 2.7.4.13, 2.7.4.9
   ATP + dTMP → ADP + dTDP  (cytosol)
   Genes: g.244674.CDS.1043

37. Nucleoside-Diphosphate Kinase (ATP:dTDP), EC 2.7.4.6
   ATP + dTDP ⇌ ADP + dTTP  (cytosol)

38. UMP Kinase, EC 2.7.4.14, 2.7.4.22, 2.7.4.4
   ATP + UMP ⇌ ADP + UDP  (cytosol)
   Genes: g.244674.CDS.192 or g.244674.CDS.1661

39. ATP:dUMP Phosphotransferase, EC 3.2.1.18
   ATP + dUMP ⇌ ADP + dUDP  (cytosol)
   Genes: g.244674.CDS.1661

40. Guanosine Aminohydrolase, EC 3.5.4.15
   Guanosine + H2O + H+ ⇌ Ammonium + xanthosine  (cytosol)
   Genes: g.244674.CDS.903

41. Xanthosine hydrolase, EC 3.2.2.8
   H2O + xanthosine → D-ribose + Xanthine  (cytosol)
   Genes: g.244674.CDS.604

Genes: g.244674.CDS.479, g.244674.CDS.192, g.244674.CDS.159, g.244674.CDS.1888, g.244674.CDS.886, g.244674.CDS.966, g.244674.CDS.1602, g.244674.CDS.1634, g.244674.CDS.1277, g.244674.CDS.23, g.244674.CDS.1786, g.244674.CDS.608, g.244674.CDS.1386, g.244674.CDS.1661, g.244674.CDS.1043, g.244674.CDS.1335, g.244674.CDS.604, g.244674.CDS.1981, g.244674.CDS.373, g.244674.CDS.1670, g.244674.CDS.718, g.244674.CDS.566, g.244674.CDS.284, g.244674.CDS.410, g.244674.CDS.903